Citrate cycle (TCA cycle) in Cryptococcus neoformans
Subsystem of Cryptococcus neoformans var. grubii H99 (sysyboom/iCNG99), a genome-scale metabolic model of Cryptococcus neoformans. It holds 24 reactions and 27 genes.

1. isocitrate:NAD+ oxidoreductase (decarboxylating) (R00709_m), EC 1.1.1.41, 1.1.1.286
   NAD+ + Isocitrate => NADH + CO2 + 2-Oxoglutarate  (mitochondria)
   Genes: CNAG_07851 or CNAG_07363
   Note: homology;annotation

2. oxalosuccinate carboxy-lyase (2-oxoglutarate-forming) (R00268_m), EC 1.1.1.42
   Oxalosuccinate + H+ <=> CO2 + 2-Oxoglutarate  (mitochondria)
   Genes: CNAG_03920
   Note: homology;annotation

3. 2-Oxoglutarate:Thiamin diphosphate 2-oxidoreductase(decarboxylating (R00621_m), EC 1.2.4.2
   Thiamin diphosphate + H+ + 2-Oxoglutarate => CO2 + 3-Carboxy-1-hydroxypropyl-ThPP  (mitochondria)
   Genes: CNAG_03674
   Note: homology;annotation

4. 3-Carboxy-1-hydroxypropyl-ThPP:lipoamde (R03316_m), EC 1.2.4.2
   H+ + Enzyme N6-(lipoyl)lysine + 3-Carboxy-1-hydroxypropyl-ThPP => Thiamin diphosphate + [Dihydrolipoyllysine-residue succinyltransferase] S-succinyldihydrolipoyllysine  (mitochondria)
   Genes: CNAG_03674
   Note: homology;annotation

5. pyruvate:thiamin diphosphate acetaldehydetransferase (decarboxylating) (R00014_m), EC 1.2.4.1, 2.2.1.6, 4.1.1.1
   Thiamin diphosphate + Pyruvate + H+ => CO2 + 2-(alpha-Hydroxyethyl)thiamine diphosphate  (mitochondria)
   Genes: CNAG_00268 or CNAG_06421 or CNAG_05059 or CNAG_04659 or CNAG_07660
   Note: homology;annotation;merlin

6. 2-(alpha-Hydroxyethyl)thiamine diphosphate:lipoamide (R03270_m), EC 1.2.4.1
   Enzyme N6-(lipoyl)lysine + 2-(alpha-Hydroxyethyl)thiamine diphosphate => Thiamin diphosphate + [Dihydrolipoyllysine-residue acetyltransferase] S-acetyldihydrolipoyllysine  (mitochondria)
   Genes: CNAG_05059 or CNAG_07660
   Note: homology;annotation

7. acetyl-CoA:enzyme N6-(dihydrolipoyl)lysine S-acetyltransferase (R02569_m), EC 2.3.1.12
   CoA + [Dihydrolipoyllysine-residue acetyltransferase] S-acetyldihydrolipoyllysine => Enzyme N6-(dihydrolipoyl)lysine + Acetyl-CoA  (mitochondria)
   Genes: CNAG_01120
   Note: homology;annotation

8. acetyl-CoA:oxaloacetate C-acetyltransferase (thioester-hydrolysing) (R00351_m), EC 2.3.3.1, 2.3.3.3, 2.3.3.16
   Oxaloacetate + H2O + Acetyl-CoA => H+ + CoA + Citrate  (mitochondria)
   Genes: CNAG_00061
   Note: homology;annotation

9. citrate hydro-lyase (cis-aconitate-forming) (R01325_m), EC 4.2.1.3
   Citrate <=> H2O + cis-Aconitate  (mitochondria)
   Genes: CNAG_01137 or CNAG_03427
   Note: homology;annotation

10. isocitrate hydro-lyase (cis-aconitate-forming) (R01900_m), EC 4.2.1.3
   Isocitrate <=> H2O + cis-Aconitate  (mitochondria)
   Genes: CNAG_01137 or CNAG_03427
   Note: homology;annotation

11. enzyme N6-(dihydrolipoyl)lysine:NAD+ oxidoreductase (R07618_m), EC 1.8.1.4
   NAD+ + Enzyme N6-(dihydrolipoyl)lysine <=> NADH + H+ + Enzyme N6-(lipoyl)lysine  (mitochondria)
   Genes: CNAG_07004
   Note: homology;annotation

12. succinyl-CoA:enzyme N6-(dihydrolipoyl)lysine S-succinyltransferase (R02570_m), EC 2.3.1.61
   CoA + [Dihydrolipoyllysine-residue succinyltransferase] S-succinyldihydrolipoyllysine => Succinyl-CoA + H+ + Enzyme N6-(dihydrolipoyl)lysine  (mitochondria)
   Genes: CNAG_03596
   Note: homology;annotation

13. Succinate:CoA ligase (GDP-forming) (R00432_m), EC 6.2.1.4
   Succinate + GTP + CoA <=> Succinyl-CoA + Orthophosphate + H+ + GDP  (mitochondria)
   Genes: CNAG_03375 or CNAG_00747
   Note: homology;annotation

14. Succinate:CoA ligase (IDP-forming) (R00727_m), EC 6.2.1.4
   Succinate + ITP + CoA <=> Succinyl-CoA + Orthophosphate + IDP  (mitochondria)
   Genes: CNAG_03375 or CNAG_00747
   Note: homology;annotation

15. Succinate:CoA ligase (ADP-forming) (R00405_m), EC 6.2.1.5
   Succinate + CoA + ATP <=> Succinyl-CoA + Orthophosphate + ADP  (mitochondria)
   Genes: CNAG_03375

16. succinate:quinone oxidoreductase (R02164_m), EC 1.3.5.1
   Ubiquinone + Succinate <=> Ubiquinol + Fumarate  (mitochondria)
   Genes: CNAG_06723 or CNAG_03226 or CNAG_07356 or CNAG_04189
   Note: homology;annotation

17. (S)-malate hydro-lyase (fumarate-forming) (R01082_m), EC 4.2.1.2
   (S)-Malate <=> H2O + Fumarate  (mitochondria)
   Genes: CNAG_01657
   Note: homology;annotation

18. Pyruvate:carbon-dioxide ligase (ADP-forming) (R00344_c), EC 6.4.1.1
   Pyruvate + HCO3- + ATP => Oxaloacetate + Orthophosphate + H+ + ADP  (cytoplasm)
   Genes: CNAG_05907
   Note: homology;annotation

19. ATP:oxaloacetate carboxy-lyase (transphosphorylating;phosphoenolpyruvate-forming) (R00341_c), EC 4.1.1.49
   Oxaloacetate + ATP => Phosphoenolpyruvate + CO2 + ADP  (cytoplasm)
   Genes: CNAG_04217
   Note: homology;annotation

20. (S)-malate:NAD+ oxidoreductase (R00342_c), EC 1.1.1.37, 1.1.1.299
   NAD+ + (S)-Malate <=> Oxaloacetate + NADH + H+  (cytoplasm)
   Genes: CNAG_03266 or CNAG_03225
   Note: homology;annotation

21. acetyl-CoA:oxaloacetate C-acetyltransferase [(pro-S)-carboxymethyl-forming, ADP-phosphorylating] (R00352_c), EC 2.3.3.8
   CoA + Citrate + ATP => Oxaloacetate + Orthophosphate + ADP + Acetyl-CoA  (cytoplasm)
   Genes: CNAG_04640
   Note: homology;annotation

22. Isocitrate:NADP+ oxidoreductase (R01899_m), EC 1.1.1.42
   NADP+ + Isocitrate <=> Oxalosuccinate + NADPH + H+  (mitochondria)
   Genes: CNAG_03920
   Note: homology;annotation

23. (S)-malate:NAD+ oxidoreductase (R00342_m), EC 1.1.1.37, 1.1.1.299
   NAD+ + (S)-Malate <=> Oxaloacetate + NADH + H+  (mitochondria)
   Genes: CNAG_03266 or CNAG_03225
   Note: homology;annotation

24. pyruvate:thiamin diphosphate acetaldehydetransferase (decarboxylating) (R00014_c), EC 1.2.4.1, 2.2.1.6, 4.1.1.1
   Thiamin diphosphate + Pyruvate + H+ => CO2 + 2-(alpha-Hydroxyethyl)thiamine diphosphate  (cytoplasm)
   Genes: CNAG_00268 or CNAG_06421 or CNAG_05059 or CNAG_04659 or CNAG_07660
   Note: homology;annotation;merlin

Genes: CNAG_07851, CNAG_07363, CNAG_07004, CNAG_06723, CNAG_03226, CNAG_07356, CNAG_04189, CNAG_05907, CNAG_05059, CNAG_07660, CNAG_04640, CNAG_04217, CNAG_03920, CNAG_03674, CNAG_03596, CNAG_03375, CNAG_00747, CNAG_03266, CNAG_03225, CNAG_01657, CNAG_01137, CNAG_03427, CNAG_01120, CNAG_00268, CNAG_06421, CNAG_04659, CNAG_00061